# Tyrosine metabolism - Mammaliicoccus lentus
KEGG pathway mlen00350
Organism: Mammaliicoccus lentus (Prokaryotes > Bacteria > Bacilli > Mammaliicoccus)
Genes are placed on KEGG's reference pathway by orthology. The organism may not use every step.
Class: Metabolism > Amino acid metabolism

[Reactions]
- L-Tyrosine <=> 3-(4-Hydroxyphenyl)pyruvate. L-Tyrosine + 2-Oxoglutarate <=> 3-(4-Hydroxyphenyl)pyruvate + L-Glutamate (R00734, EC 2.6.1.9). Catalysed by histidinol-phosphate aminotransferase: H3V22_04900, hisC (H3V22_12250).
- 2-Hydroxyhepta-2,4-dienedioate => 2,4-Dihydroxyhept-2-enedioate. 2-Hydroxyhepta-2,4-dienedioate + H2O <=> 2,4-Dihydroxyhept-2-enedioate (R06897, EC 4.2.1.-). Catalysed by 2-oxo-hept-3-ene-1,7-dioate hydratase: H3V22_10470.
- Succinate semialdehyde => Succinate. Succinate semialdehyde + NAD+ + H2O <=> Succinate + NADH + H+ (R00713, EC 1.2.1.16). Catalysed by succinate-semialdehyde dehydrogenase / glutarate-semialdehyde dehydrogenase: H3V22_04055, H3V22_08760.
- Succinate semialdehyde => Succinate. Succinate semialdehyde + NADP+ + H2O <=> Succinate + NADPH + H+ (R00714, EC 1.2.1.16, 1.2.1.79). Catalysed by succinate-semialdehyde dehydrogenase / glutarate-semialdehyde dehydrogenase: H3V22_04055, H3V22_08760.
- 2-Oxohept-3-enedioate => 2,4-Dihydroxyhept-2-enedioate. 2-Oxohept-3-enedioate + H2O <=> 2,4-Dihydroxyhept-2-enedioate (R04132, EC 4.2.1.-). Catalysed by 2-oxo-hept-3-ene-1,7-dioate hydratase: H3V22_10470.

[Compounds on the reference map, across all species]
Pyruvate; Succinate; L-Tyrosine; Fumarate; Phenol; Acetoacetate; Succinate semialdehyde; 3,4-Dihydroxy-L-phenylalanine; Tyramine; Hydroquinone; Homogentisate; L-Noradrenaline; 2,5-Dihydroxybenzoate; 4-Hydroxyphenylacetate; L-Adrenaline; 4-Coumarate; Dopaquinone; 4-Maleylacetoacetate; 3,5-Diiodo-L-tyrosine; 4-Fumarylacetoacetate; 3,4-Dihydroxyphenylacetate; 3-(4-Hydroxyphenyl)pyruvate; Maleic acid; L-Dopachrome; Thyroxine; Rosmarinate; Maleylpyruvate; N-Methyltyramine; Triiodothyronine; 3-Fumarylpyruvate; 3-Iodo-L-tyrosine; 2-Oxohept-3-enedioate; 4-Chlorophenylacetate; Dopamine; 4-Hydroxyphenylacetaldehyde; (R)-3-(4-Hydroxyphenyl)lactate; 3,4-Dihydroxyphenylacetaldehyde; 3-(3,4-Dihydroxyphenyl)pyruvate; 5-Carboxy-2-oxohept-3-enedioate; 5,6-Dihydroxyindole-2-carboxylate; 5-Carboxymethyl-2-hydroxymuconate; 3-Amino-3-(4-hydroxyphenyl)propanoate; 2-Hydroxy-5-carboxymethylmuconate semialdehyde; 4-(L-Alanin-3-yl)-2-hydroxy-cis,cis-muconate 6-semialdehyde; 5-(L-Alanin-3-yl)-2-hydroxy-cis,cis-muconate 6-semialdehyde; 4-Hydroxyphenylacetyl-CoA; 2-Hydroxy-3-(4-hydroxyphenyl)propenoate; 3,4-Dihydroxyphenylethyleneglycol; 3,4-Dihydroxymandelaldehyde; 5,6-Dihydroxyindole; Indole-5,6-quinone; 3,4-Dihydroxymandelate; 3-Methoxy-4-hydroxyphenylacetaldehyde; Homovanillate; 3-Methoxy-4-hydroxyphenylglycolaldehyde; 3-Methoxy-4-hydroxymandelate; Gentisate aldehyde; 3-Methoxytyramine; L-Metanephrine; L-Normetanephrine; 3-Hydroxyphenylacetate; 3-Methoxy-4-hydroxyphenylethyleneglycol; 4-Hydroxyphenylacetylglutamic acid; p-Hydroxyphenylacetylglycine; 2-Hydroxyhepta-2,4-dienedioate; 2-Carboxy-2,3-dihydro-5,6-dihydroxyindole; 4-Hydroxyphenylethanol; Salidroside; Stizolobate; Stizolobinate; Hordenine; 2,4-Dihydroxyhept-2-enedioate; 3,4-Dihydroxyphenylpropanoate; Cysteinyldopa; Phaeomelanin; Eumelanin; 5,6-Indolequinone-2-carboxylic acid; (R)-3-(3,4-Dihydroxyphenyl)lactate; Atromentin

[Related pathways]
- Citrate cycle (TCA cycle); Phenylalanine metabolism; Phenylalanine, tyrosine and tryptophan biosynthesis; Pyruvate metabolism; Butanoate metabolism
